Tetrahydrofolate biosynthesis in Thioalkalivibrio sulfidiphilus HL-EbGr7

Class: Cofactor biosynthesis. Proteins placed by automatic annotation (unreviewed entries).

Sub-pathway: 2-amino-4-hydroxy-6-hydroxymethyl-7,8-dihydropteridine diphosphate from 7,8-dihydroneopterin triphosphate
Step 3 of 4: dihydroneopterin aldolase (EC 4.1.2.25); 7,8-dihydroneopterin epimerase (EC 5.1.99.8). Genes: Tgr7_0326 (B8GUR3)
  7,8-dihydroneopterin = 6-hydroxymethyl-7,8-dihydropterin + glycolaldehyde [RHEA:10540]
  7,8-dihydroneopterin = 7,8-dihydromonapterin [RHEA:45328]

Sub-pathway: 7,8-dihydrofolate from 2-amino-4-hydroxy-6-hydroxymethyl-7,8-dihydropteridine diphosphate and 4-aminobenzoate
Step 1 of 2: dihydropteroate synthase (EC 2.5.1.15). Genes: Tgr7_0982 (B8GNY1)
  (7,8-dihydropterin-6-yl)methyl diphosphate + 4-aminobenzoate = 7,8-dihydropteroate + diphosphate [RHEA:19949]
Step 2 of 2: tetrahydrofolate synthase (EC 6.3.2.17); dihydrofolate synthase (EC 6.3.2.12). Genes: Tgr7_1256 (B8GQE7)
  (6S)-5,6,7,8-tetrahydrofolyl-(gamma-L-Glu)(n) + L-glutamate + ATP = (6S)-5,6,7,8-tetrahydrofolyl-(gamma-L-Glu)(n+1) + ADP + phosphate + H(+) [RHEA:10580]
  7,8-dihydropteroate + L-glutamate + ATP = 7,8-dihydrofolate + ADP + phosphate + H(+) [RHEA:23584]
  10-formyltetrahydrofolyl-(gamma-L-Glu)(n) + L-glutamate + ATP = 10-formyltetrahydrofolyl-(gamma-L-Glu)(n+1) + ADP + phosphate + H(+) [RHEA:51904]
  (6R)-5,10-methylenetetrahydrofolyl-(gamma-L-Glu)(n) + L-glutamate + ATP = (6R)-5,10-methylenetetrahydrofolyl-(gamma-L-Glu)(n+1) + ADP + phosphate + H(+) [RHEA:51912]

Sub-pathway: 5,6,7,8-tetrahydrofolate from 7,8-dihydrofolate
Step 1 of 1: dihydrofolate reductase (EC 1.5.1.3). Genes: Tgr7_2748 (B8GN07)
  (6S)-5,6,7,8-tetrahydrofolate + NADP(+) = 7,8-dihydrofolate + NADPH + H(+) [RHEA:15009]

Not placed at a step:
Other members. Genes: Tgr7_0881 (B8GNB1), Tgr7_0327 (B8GUR4)
